Pathway: Ether lipid metabolism - Empedobacter haloabium
KEGG pathway ehb00565
Organism: Empedobacter haloabium (Prokaryotes > Bacteria > Betaproteobacteria > unclassified Telluria group)
Projected from a reference pathway through KEGG orthologs, so not all of it need apply to this organism.
Class: Metabolism > Lipid metabolism

Reactions:
  O-1-Alk-1-enyl-2-acyl-sn-glycero-3-phosphoethanolamine => 1-(1-Alkenyl)-sn-glycero-3-phosphoethanolamine. O-1-Alk-1-enyl-2-acyl-sn-glycero-3-phosphoethanolamine + H2O <=> 1-(1-Alkenyl)-sn-glycero-3-phosphoethanolamine + Carboxylate (R07379, EC 3.1.1.4). Catalysed by phospholipase A1/A2: E7V67_012990.
  O-1-Alk-1-enyl-2-acyl-sn-glycero-3-phosphoethanolamine => 1-Alkenyl-2-acylglycerol. O-1-Alk-1-enyl-2-acyl-sn-glycero-3-phosphoethanolamine + H2O <=> 1-Alkenyl-2-acylglycerol + Ethanolamine phosphate (R07381, EC 3.1.4.3). Catalysed by phospholipase C: E7V67_000725.
  1-Radyl-2-acyl-sn-glycero-3-phosphocholine => 1-Organyl-2-lyso-sn-glycero-3-phosphocholine. 1-Radyl-2-acyl-sn-glycero-3-phosphocholine + H2O <=> 1-Organyl-2-lyso-sn-glycero-3-phosphocholine + Carboxylate (R07387, EC 3.1.1.4). Catalysed by phospholipase A1/A2: E7V67_012990.
  Acylglycerone phosphate => O-Alkylglycerone phosphate. Acylglycerone phosphate + Long-chain alcohol <=> O-Alkylglycerone phosphate + Long-chain acid anion (R04311, EC 2.5.1.26). Catalysed by alkyldihydroxyacetonephosphate synthase: E7V67_017750.

Compounds on the reference map, across all species:
sn-Glycero-3-phosphocholine; Plasmenylcholine; sn-Glycero-3-phosphoethanolamine; 2-Acetyl-1-alkyl-sn-glycero-3-phosphate; 1-Alkyl-sn-glycerol; 1-Alkyl-2-acylglycerol; Acylglycerone phosphate; 1-Alkenyl-2-acylglycerol; O-Alkylglycerone phosphate; 1-Alkyl-2-acetyl-sn-glycerol; 1-Alkyl-sn-glycero-3-phosphate; 1-Organyl-2-lyso-sn-glycero-3-phosphocholine; 1-O-Alkyl-2-acetyl-3-acyl-sn-glycerol; 1-Alkyl-2-acylglycerophosphoethanolamine; 1-(1-Alkenyl)-sn-glycero-3-phosphocholine; 2-Acetyl-1-alkyl-sn-glycero-3-phosphocholine; 1-(1-Alkenyl)-sn-glycero-3-phosphoethanolamine; O-1-Alk-1-enyl-2-acyl-sn-glycero-3-phosphoethanolamine; 1-Radyl-2-acyl-sn-glycero-3-phosphocholine; 2-Acyl-1-alkyl-sn-glycero-3-phosphate; 1-(1-Alkenyl)-sn-glycerol; 1-(1-Alkenyl)-sn-glycero-3-phosphate; 2-Acyl-1-(1-alkenyl)-sn-glycero-3-phosphate; Seminolipid; Galactosyl-1-alkyl-2-acylglycerol

Related pathways:
  Glycerophospholipid metabolism
